(S)-allantoin degradation in Vombatus ursinus

Class: Nitrogen metabolism. Proteins placed by automatic annotation (unreviewed entries).

Sub-pathway: allantoate from (S)-allantoin
Step 1 of 1: allantoinase (EC 3.5.2.5). Genes: LOC114052931 (A0A4X2LTA3)
  (S)-allantoin + H2O = allantoate + H(+) [RHEA:17029]
